Organism: Desulfotomaculum copahuensis. Proteins placed by automatic annotation (unreviewed entries).

Sub-pathway: 5-phospho-alpha-D-ribose 1-diphosphate from D-ribose 5-phosphate (route I)
Step 1 of 1: ribose-phosphate diphosphokinase (EC 2.7.6.1). Genes: prs (A6M21_08255, A0A1B7LFK6)
  D-ribose 5-phosphate + ATP = 5-phospho-alpha-D-ribose 1-diphosphate + AMP + H(+) [RHEA:15609]

Not placed at a step:
Member: phosphopentomutase (EC 5.4.2.7). Genes: deoB (A6M21_03485, A0A1B7LJ19)
  2-deoxy-alpha-D-ribose 1-phosphate = 2-deoxy-D-ribose 5-phosphate [RHEA:27658]
  alpha-D-ribose 1-phosphate = D-ribose 5-phosphate [RHEA:18793]

Pathway: 5-phospho-alpha-D-ribose 1-diphosphate biosynthesis (metabolic intermediate biosynthesis) in Desulfotomaculum copahuensis.
